Transport in Brevinema sp.
Subsystem of Brevinema_sp__NWS_MAG_00002__testmultiplegenomes_RAST_fbamodel_SEED_model (TheMEMOLab/SalmonMicrobialGenomeAtlas_SMGA), a genome-scale metabolic model of Brevinema sp.. It holds 117 reactions and 40 genes.
The model file names no subsystems; reactions are grouped by the subsystem or pathway that their identifiers have in BiGG, VMH, KEGG or MetaCyc, so a group may be only a fragment of its pathway.

1. Transport of dicarboxylates extracellular, EC 2.A.56.-.-
   H+ [extracellular_0] + Fumarate [extracellular_0] <-> H+ [cytosol_0] + Fumarate [cytosol_0]
   Genes: Brevinema_sp._NWS_MAG_00002__testmultiplegenomes.RAST.CDS.408

2. phosphate transporting ATPase, EC 3.6.3.27, 3.A.1.7.-, 7.3.2.1
   H2O [cytosol_0] + ATP [cytosol_0] + Phosphate [extracellular_0] -> ADP [cytosol_0] + 2 Phosphate [cytosol_0] + H+ [cytosol_0]
   Genes: Brevinema_sp._NWS_MAG_00002__testmultiplegenomes.RAST.CDS.149 or Brevinema_sp._NWS_MAG_00002__testmultiplegenomes.RAST.CDS.150 or Brevinema_sp._NWS_MAG_00002__testmultiplegenomes.RAST.CDS.1206 or Brevinema_sp._NWS_MAG_00002__testmultiplegenomes.RAST.CDS.1204 or Brevinema_sp._NWS_MAG_00002__testmultiplegenomes.RAST.CDS.1205

3. L-lactate reversible transport via proton symport
   H+ [extracellular_0] + L-Lactate [extracellular_0] <-> H+ [cytosol_0] + L-Lactate [cytosol_0]
   Genes: Brevinema_sp._NWS_MAG_00002__testmultiplegenomes.RAST.CDS.726

4. D glucose transport via PEP Pyr PTS
   D-Glucose [extracellular_0] + Phosphoenolpyruvate [cytosol_0] -> Pyruvate [cytosol_0] + D-glucose-6-phosphate [cytosol_0]
   Genes: (Brevinema_sp._NWS_MAG_00002__testmultiplegenomes.RAST.CDS.1142 or Brevinema_sp._NWS_MAG_00002__testmultiplegenomes.RAST.CDS.829) or Brevinema_sp._NWS_MAG_00002__testmultiplegenomes.RAST.CDS.118 or Brevinema_sp._NWS_MAG_00002__testmultiplegenomes.RAST.CDS.1020 or Brevinema_sp._NWS_MAG_00002__testmultiplegenomes.RAST.CDS.1143 or Brevinema_sp._NWS_MAG_00002__testmultiplegenomes.RAST.CDS.1020 or Brevinema_sp._NWS_MAG_00002__testmultiplegenomes.RAST.CDS.118

5. salicin transport via PEP:Pyr PTS
   Phosphoenolpyruvate [cytosol_0] + Salicin [extracellular_0] <-> Pyruvate [cytosol_0] + Salicin-6P [cytosol_0]
   Genes: Brevinema_sp._NWS_MAG_00002__testmultiplegenomes.RAST.CDS.829 or Brevinema_sp._NWS_MAG_00002__testmultiplegenomes.RAST.CDS.1142

6. D-glucosamine transport via PEP:Pyr PTS
   Phosphoenolpyruvate [cytosol_0] + GLUM [extracellular_0] <-> Pyruvate [cytosol_0] + D-Glucosamine phosphate [cytosol_0]
   Genes: Brevinema_sp._NWS_MAG_00002__testmultiplegenomes.RAST.CDS.1142 or Brevinema_sp._NWS_MAG_00002__testmultiplegenomes.RAST.CDS.829

7. D-fructose transport via PEP:Pyr PTS
   Phosphoenolpyruvate [cytosol_0] + D-Fructose [extracellular_0] <-> Pyruvate [cytosol_0] + D-fructose-1-phosphate [cytosol_0]
   Genes: Brevinema_sp._NWS_MAG_00002__testmultiplegenomes.RAST.CDS.1142 or Brevinema_sp._NWS_MAG_00002__testmultiplegenomes.RAST.CDS.829

8. mannitol transport via PEP:Pyr PTS
   Phosphoenolpyruvate [cytosol_0] + D-Mannitol [extracellular_0] <-> Pyruvate [cytosol_0] + D-mannitol-1-phosphate [cytosol_0]
   Genes: Brevinema_sp._NWS_MAG_00002__testmultiplegenomes.RAST.CDS.1142 or Brevinema_sp._NWS_MAG_00002__testmultiplegenomes.RAST.CDS.829

9. maltose transport via PEP:Pyr PTS
   Phosphoenolpyruvate [cytosol_0] + Maltose [extracellular_0] <-> Pyruvate [cytosol_0] + maltose-6-phosphate [cytosol_0]
   Genes: (Brevinema_sp._NWS_MAG_00002__testmultiplegenomes.RAST.CDS.1142 or Brevinema_sp._NWS_MAG_00002__testmultiplegenomes.RAST.CDS.829) or Brevinema_sp._NWS_MAG_00002__testmultiplegenomes.RAST.CDS.118 or Brevinema_sp._NWS_MAG_00002__testmultiplegenomes.RAST.CDS.118

10. sucrose transport via PEP:Pyr PTS
   Phosphoenolpyruvate [cytosol_0] + Sucrose [extracellular_0] <-> Pyruvate [cytosol_0] + 6-Phosphosucrose [cytosol_0]
   Genes: Brevinema_sp._NWS_MAG_00002__testmultiplegenomes.RAST.CDS.1142 or Brevinema_sp._NWS_MAG_00002__testmultiplegenomes.RAST.CDS.829

11. Galactitol transport via PEP:Pyr PTS
   Phosphoenolpyruvate [cytosol_0] + Dulcose [extracellular_0] <-> Pyruvate [cytosol_0] + Galactitol 1-phosphate [cytosol_0]
   Genes: Brevinema_sp._NWS_MAG_00002__testmultiplegenomes.RAST.CDS.829 or Brevinema_sp._NWS_MAG_00002__testmultiplegenomes.RAST.CDS.1142

12. N-Acetyl-D-glucosamine transport via PEP:Pyr PTS
   Phosphoenolpyruvate [cytosol_0] + N-Acetyl-D-glucosamine [extracellular_0] <-> Pyruvate [cytosol_0] + N-Acetyl-D-glucosamine 6-phosphate [cytosol_0]
   Genes: Brevinema_sp._NWS_MAG_00002__testmultiplegenomes.RAST.CDS.645 and Brevinema_sp._NWS_MAG_00002__testmultiplegenomes.RAST.CDS.645 and (Brevinema_sp._NWS_MAG_00002__testmultiplegenomes.RAST.CDS.829 or Brevinema_sp._NWS_MAG_00002__testmultiplegenomes.RAST.CDS.1142)

13. arbutin transport via PEP:Pyr PTS
   Phosphoenolpyruvate [cytosol_0] + Ursin [extracellular_0] <-> Pyruvate [cytosol_0] + Arbutin-6P [cytosol_0]
   Genes: Brevinema_sp._NWS_MAG_00002__testmultiplegenomes.RAST.CDS.829 or Brevinema_sp._NWS_MAG_00002__testmultiplegenomes.RAST.CDS.1142

14. D-sorbitol transport via PEP:Pyr PTS (periplasm)
   Phosphoenolpyruvate [cytosol_0] + Sorbitol [extracellular_0] <-> Pyruvate [cytosol_0] + Sorbitol 6-phosphate [cytosol_0]
   Genes: Brevinema_sp._NWS_MAG_00002__testmultiplegenomes.RAST.CDS.829 or Brevinema_sp._NWS_MAG_00002__testmultiplegenomes.RAST.CDS.1142

15. D-mannose transport via PEP:Pyr PTS
   Phosphoenolpyruvate [cytosol_0] + D-Mannose [extracellular_0] <-> Pyruvate [cytosol_0] + D-mannose-6-phosphate [cytosol_0]
   Genes: Brevinema_sp._NWS_MAG_00002__testmultiplegenomes.RAST.CDS.829 or Brevinema_sp._NWS_MAG_00002__testmultiplegenomes.RAST.CDS.1142

16. trehalose transport via PEP:Pyr PTS
   Phosphoenolpyruvate [cytosol_0] + TRHL [extracellular_0] <-> Pyruvate [cytosol_0] + Trehalose 6-phosphate [cytosol_0]
   Genes: Brevinema_sp._NWS_MAG_00002__testmultiplegenomes.RAST.CDS.1142 or Brevinema_sp._NWS_MAG_00002__testmultiplegenomes.RAST.CDS.829

17. cellobiose transport via PEP:Pyr PTS
   Phosphoenolpyruvate [cytosol_0] + CELB [extracellular_0] <-> Pyruvate [cytosol_0] + cellobiose 6-phoshate [cytosol_0]
   Genes: (Brevinema_sp._NWS_MAG_00002__testmultiplegenomes.RAST.CDS.978 and Brevinema_sp._NWS_MAG_00002__testmultiplegenomes.RAST.CDS.999) or (Brevinema_sp._NWS_MAG_00002__testmultiplegenomes.RAST.CDS.733 or Brevinema_sp._NWS_MAG_00002__testmultiplegenomes.RAST.CDS.995 or Brevinema_sp._NWS_MAG_00002__testmultiplegenomes.RAST.CDS.977)

18. O2 transport via diffusion
   O2 [extracellular_0] -> O2 [cytosol_0]
   Genes: unknown gene

19. CO2 transporter via diffusion
   CO2 [extracellular_0] <-> CO2 [cytosol_0]
   Genes: unknown gene

20. Methane Transport
   Methane [extracellular_0] <-> Methane [cytosol_0]
   Genes: unknown gene

21. Proton sodium antiport
   2 H+ [cytosol_0] + Na+ [extracellular_0] <-> 2 H+ [extracellular_0] + Na+ [cytosol_0]
   Genes: Brevinema_sp._NWS_MAG_00002__testmultiplegenomes.RAST.CDS.748 or Brevinema_sp._NWS_MAG_00002__testmultiplegenomes.RAST.CDS.1263 or Brevinema_sp._NWS_MAG_00002__testmultiplegenomes.RAST.CDS.1263 or Brevinema_sp._NWS_MAG_00002__testmultiplegenomes.RAST.CDS.284

22. hydrogen transport via diffusion (extracellular to periplasm)
   H2 [cytosol_0] <-> H2 [extracellular_0]
   Genes: unknown gene

23. H2Ot5
   H2O [extracellular_0] <-> H2O [cytosol_0]
   Genes: unknown gene

24. ADNt2r
   H+ [extracellular_0] + Adenosine [extracellular_0] <-> H+ [cytosol_0] + Adenosine [cytosol_0]
   Genes: Brevinema_sp._NWS_MAG_00002__testmultiplegenomes.RAST.CDS.377

25. Transport of succinate extracellular, EC 2.A.56.-.-
   Succinate [extracellular_0] + H+ [extracellular_0] <-> Succinate [cytosol_0] + H+ [cytosol_0]
   Genes: Brevinema_sp._NWS_MAG_00002__testmultiplegenomes.RAST.CDS.408

26. Lead (Pb+2) ABC transporter
   H2O [cytosol_0] + ATP [cytosol_0] + Pb [cytosol_0] -> ADP [cytosol_0] + Phosphate [cytosol_0] + H+ [cytosol_0] + Pb [extracellular_0]
   Genes: Brevinema_sp._NWS_MAG_00002__testmultiplegenomes.RAST.CDS.338 or Brevinema_sp._NWS_MAG_00002__testmultiplegenomes.RAST.CDS.721

27. oligopeptide transporting ATPase, EC 3.6.3.23, 3.A.1.5.-
   H2O [cytosol_0] + ATP [cytosol_0] + L-alanylglycine [extracellular_0] -> ADP [cytosol_0] + Phosphate [cytosol_0] + H+ [cytosol_0] + L-alanylglycine [cytosol_0]
   Genes: Brevinema_sp._NWS_MAG_00002__testmultiplegenomes.RAST.CDS.1021 or Brevinema_sp._NWS_MAG_00002__testmultiplegenomes.RAST.CDS.1256

28. deoxyuridine transport in via proton symport (periplasm)
   H+ [extracellular_0] + Deoxyuridine [extracellular_0] <-> H+ [cytosol_0] + Deoxyuridine [cytosol_0]
   Genes: Brevinema_sp._NWS_MAG_00002__testmultiplegenomes.RAST.CDS.377

29. Dipeptide transport via ABC system (ala-thr), EC 3.A.1.5.-
   H2O [cytosol_0] + ATP [cytosol_0] + ala-L-Thr-L [extracellular_0] -> ADP [cytosol_0] + Phosphate [cytosol_0] + H+ [cytosol_0] + ala-L-Thr-L [cytosol_0]
   Genes: Brevinema_sp._NWS_MAG_00002__testmultiplegenomes.RAST.CDS.1256 or Brevinema_sp._NWS_MAG_00002__testmultiplegenomes.RAST.CDS.1021

30. Dipeptide transport via ABC system (ala-glu), EC 3.A.1.5.-
   H2O [cytosol_0] + ATP [cytosol_0] + ala-L-glu-L [extracellular_0] -> ADP [cytosol_0] + Phosphate [cytosol_0] + H+ [cytosol_0] + ala-L-glu-L [cytosol_0]
   Genes: Brevinema_sp._NWS_MAG_00002__testmultiplegenomes.RAST.CDS.1021 or Brevinema_sp._NWS_MAG_00002__testmultiplegenomes.RAST.CDS.1256

31. Cadmium translocating P type ATPase, EC 3.6.3.3, 3.6.3.46, 3.A.3.-.-
   H2O [cytosol_0] + ATP [cytosol_0] + Cd2+ [cytosol_0] -> ADP [cytosol_0] + Phosphate [cytosol_0] + H+ [cytosol_0] + Cd2+ [extracellular_0]
   Genes: Brevinema_sp._NWS_MAG_00002__testmultiplegenomes.RAST.CDS.338 or Brevinema_sp._NWS_MAG_00002__testmultiplegenomes.RAST.CDS.721

32. INSt2r
   H+ [extracellular_0] + Inosine [extracellular_0] <-> H+ [cytosol_0] + Inosine [cytosol_0]
   Genes: Brevinema_sp._NWS_MAG_00002__testmultiplegenomes.RAST.CDS.377

33. Na plus glutamate symport
   L-Glutamate [extracellular_0] + Na+ [extracellular_0] <-> L-Glutamate [cytosol_0] + Na+ [cytosol_0]
   Genes: Brevinema_sp._NWS_MAG_00002__testmultiplegenomes.RAST.CDS.508 or Brevinema_sp._NWS_MAG_00002__testmultiplegenomes.RAST.CDS.1316

34. GLUt2
   L-Glutamate [extracellular_0] + H+ [extracellular_0] <-> L-Glutamate [cytosol_0] + H+ [cytosol_0]
   Genes: Brevinema_sp._NWS_MAG_00002__testmultiplegenomes.RAST.CDS.1316

35. Transport of cytidine extracellular
   H+ [extracellular_0] + Cytidine [extracellular_0] <-> H+ [cytosol_0] + Cytidine [cytosol_0]
   Genes: Brevinema_sp._NWS_MAG_00002__testmultiplegenomes.RAST.CDS.377

36. Transport of thymidine extracellular
   H+ [extracellular_0] + Thymidine [extracellular_0] <-> H+ [cytosol_0] + Thymidine [cytosol_0]
   Genes: Brevinema_sp._NWS_MAG_00002__testmultiplegenomes.RAST.CDS.377

37. oligopeptide transporting ATPase, EC 3.6.3.23, 3.A.1.5.-
   H2O [cytosol_0] + ATP [cytosol_0] + Cys-Gly [extracellular_0] -> ADP [cytosol_0] + Phosphate [cytosol_0] + H+ [cytosol_0] + Cys-Gly [cytosol_0]
   Genes: Brevinema_sp._NWS_MAG_00002__testmultiplegenomes.RAST.CDS.71 or Brevinema_sp._NWS_MAG_00002__testmultiplegenomes.RAST.CDS.528 or Brevinema_sp._NWS_MAG_00002__testmultiplegenomes.RAST.CDS.527 or (Brevinema_sp._NWS_MAG_00002__testmultiplegenomes.RAST.CDS.1256 or Brevinema_sp._NWS_MAG_00002__testmultiplegenomes.RAST.CDS.1021)

38. arginine/ornithine antiporter (periplasm)
   L-Arginine [extracellular_0] + Ornithine [cytosol_0] <-> L-Arginine [cytosol_0] + Ornithine [extracellular_0]
   Genes: Brevinema_sp._NWS_MAG_00002__testmultiplegenomes.RAST.CDS.485

39. ARGt2
   L-Arginine [extracellular_0] + H+ [extracellular_0] <-> L-Arginine [cytosol_0] + H+ [cytosol_0]
   Genes: unknown gene

40. oligopeptide transporting ATPase, EC 3.6.3.23, 3.A.1.5.-
   H2O [cytosol_0] + ATP [cytosol_0] + Gly-Met [extracellular_0] -> ADP [cytosol_0] + Phosphate [cytosol_0] + H+ [cytosol_0] + Gly-Met [cytosol_0]
   Genes: Brevinema_sp._NWS_MAG_00002__testmultiplegenomes.RAST.CDS.1021 or Brevinema_sp._NWS_MAG_00002__testmultiplegenomes.RAST.CDS.1256

41. Transport of deoxyadenosine extracellular
   H+ [extracellular_0] + Deoxyadenosine [extracellular_0] <-> H+ [cytosol_0] + Deoxyadenosine [cytosol_0]
   Genes: Brevinema_sp._NWS_MAG_00002__testmultiplegenomes.RAST.CDS.377

42. Uridine permease
   H+ [extracellular_0] + Uridine [extracellular_0] <-> H+ [cytosol_0] + Uridine [cytosol_0]
   Genes: Brevinema_sp._NWS_MAG_00002__testmultiplegenomes.RAST.CDS.377

43. oligopeptide transporting ATPase, EC 3.6.3.23, 3.A.1.5.-
   H2O [cytosol_0] + ATP [cytosol_0] + ala-L-asp-L [extracellular_0] -> ADP [cytosol_0] + Phosphate [cytosol_0] + H+ [cytosol_0] + ala-L-asp-L [cytosol_0]
   Genes: Brevinema_sp._NWS_MAG_00002__testmultiplegenomes.RAST.CDS.1021 or Brevinema_sp._NWS_MAG_00002__testmultiplegenomes.RAST.CDS.1256

44. Transport of deoxycytidine extracellular
   H+ [extracellular_0] + Deoxycytidine [extracellular_0] <-> H+ [cytosol_0] + Deoxycytidine [cytosol_0]
   Genes: Brevinema_sp._NWS_MAG_00002__testmultiplegenomes.RAST.CDS.377

45. Gly-Phe ABC transporters, EC 3.A.1.5.-
   H2O [cytosol_0] + ATP [cytosol_0] + Gly-Phe [extracellular_0] -> ADP [cytosol_0] + Phosphate [cytosol_0] + H+ [cytosol_0] + Gly-Phe [cytosol_0]
   Genes: Brevinema_sp._NWS_MAG_00002__testmultiplegenomes.RAST.CDS.1021 or Brevinema_sp._NWS_MAG_00002__testmultiplegenomes.RAST.CDS.1256

46. Aspartate-H+ symport
   L-Aspartate [extracellular_0] + H+ [extracellular_0] <-> L-Aspartate [cytosol_0] + H+ [cytosol_0]
   Genes: Brevinema_sp._NWS_MAG_00002__testmultiplegenomes.RAST.CDS.1316

47. Gly-Cys ABC transporters, EC 3.A.1.5.-
   H2O [cytosol_0] + ATP [cytosol_0] + Gly-Cys [extracellular_0] -> ADP [cytosol_0] + Phosphate [cytosol_0] + H+ [cytosol_0] + Gly-Cys [cytosol_0]
   Genes: Brevinema_sp._NWS_MAG_00002__testmultiplegenomes.RAST.CDS.529 or (Brevinema_sp._NWS_MAG_00002__testmultiplegenomes.RAST.CDS.1021 or Brevinema_sp._NWS_MAG_00002__testmultiplegenomes.RAST.CDS.1256) or Brevinema_sp._NWS_MAG_00002__testmultiplegenomes.RAST.CDS.530

48. deoxyguanosine transport in via proton symport (periplasm)
   H+ [extracellular_0] + Deoxyguanosine [extracellular_0] <-> H+ [cytosol_0] + Deoxyguanosine [cytosol_0]
   Genes: Brevinema_sp._NWS_MAG_00002__testmultiplegenomes.RAST.CDS.377

49. putrescine transport via ABC system, EC 3.6.3.31
   H2O [cytosol_0] + ATP [cytosol_0] + Putrescine [extracellular_0] -> ADP [cytosol_0] + Phosphate [cytosol_0] + H+ [cytosol_0] + Putrescine [cytosol_0]
   Genes: Brevinema_sp._NWS_MAG_00002__testmultiplegenomes.RAST.CDS.1184 or Brevinema_sp._NWS_MAG_00002__testmultiplegenomes.RAST.CDS.1183 or Brevinema_sp._NWS_MAG_00002__testmultiplegenomes.RAST.CDS.1181 or Brevinema_sp._NWS_MAG_00002__testmultiplegenomes.RAST.CDS.1182

50. Transport of putrescine extracellular
   Putrescine [extracellular_0] + H+ [extracellular_0] <-> H+ [cytosol_0] + Putrescine [cytosol_0]
   Genes: unknown gene

51. oligopeptide transporting ATPase, EC 3.6.3.23, 3.A.1.5.-
   H2O [cytosol_0] + ATP [cytosol_0] + Gly-Gln [extracellular_0] -> ADP [cytosol_0] + Phosphate [cytosol_0] + H+ [cytosol_0] + Gly-Gln [cytosol_0]
   Genes: Brevinema_sp._NWS_MAG_00002__testmultiplegenomes.RAST.CDS.1021 or Brevinema_sp._NWS_MAG_00002__testmultiplegenomes.RAST.CDS.1256

52. deoxyinosine transport in via proton symport (periplasm)
   H+ [extracellular_0] + Deoxyinosine [extracellular_0] <-> H+ [cytosol_0] + Deoxyinosine [cytosol_0]
   Genes: Brevinema_sp._NWS_MAG_00002__testmultiplegenomes.RAST.CDS.377

53. Mg2 plus importing ATPase, EC 3.6.3.2, 7.2.2.m
   H2O [cytosol_0] + ATP [cytosol_0] + Mg [extracellular_0] -> ADP [cytosol_0] + Phosphate [cytosol_0] + H+ [cytosol_0] + Mg [cytosol_0]
   Genes: unknown gene

54. L-tryptophan transport in via proton symport, EC 2.A.3.1.-
   L-Tryptophan [extracellular_0] + H+ [extracellular_0] <-> L-Tryptophan [cytosol_0] + H+ [cytosol_0]
   Genes: Brevinema_sp._NWS_MAG_00002__testmultiplegenomes.RAST.CDS.724

55. Gly-Try ABC transporters, EC 3.A.1.5.-
   H2O [cytosol_0] + ATP [cytosol_0] + Gly-Tyr [extracellular_0] -> ADP [cytosol_0] + Phosphate [cytosol_0] + H+ [cytosol_0] + Gly-Tyr [cytosol_0]
   Genes: Brevinema_sp._NWS_MAG_00002__testmultiplegenomes.RAST.CDS.1256 or Brevinema_sp._NWS_MAG_00002__testmultiplegenomes.RAST.CDS.1021

56. ATP phosphohydrolase ferric ion transporting, EC 3.6.3.30, 7.2.2.e
   H2O [cytosol_0] + ATP [cytosol_0] + fe3 [extracellular_0] -> ADP [cytosol_0] + Phosphate [cytosol_0] + H+ [cytosol_0] + fe3 [cytosol_0]
   Genes: unknown gene

57. Mercury (Hg+2) ABC transporter (periplasm)
   H2O [cytosol_0] + ATP [cytosol_0] + Hg2+ [cytosol_0] -> ADP [cytosol_0] + Phosphate [cytosol_0] + H+ [cytosol_0] + Hg2+ [extracellular_0]
   Genes: Brevinema_sp._NWS_MAG_00002__testmultiplegenomes.RAST.CDS.721 or Brevinema_sp._NWS_MAG_00002__testmultiplegenomes.RAST.CDS.338

58. oligopeptide transporting ATPase, EC 3.6.3.23, 3.A.1.5.-
   H2O [cytosol_0] + ATP [cytosol_0] + Ala-Leu [extracellular_0] -> ADP [cytosol_0] + Phosphate [cytosol_0] + H+ [cytosol_0] + Ala-Leu [cytosol_0]
   Genes: Brevinema_sp._NWS_MAG_00002__testmultiplegenomes.RAST.CDS.1021 or Brevinema_sp._NWS_MAG_00002__testmultiplegenomes.RAST.CDS.1256

59. oligopeptide transporting ATPase, EC 3.6.3.23
   H2O [cytosol_0] + ATP [cytosol_0] + gly-asp-L [extracellular_0] -> ADP [cytosol_0] + Phosphate [cytosol_0] + H+ [cytosol_0] + gly-asp-L [cytosol_0]
   Genes: Brevinema_sp._NWS_MAG_00002__testmultiplegenomes.RAST.CDS.1256 or Brevinema_sp._NWS_MAG_00002__testmultiplegenomes.RAST.CDS.1021

60. Dipeptide transport via ABC system (gly-pro-L), EC 3.A.1.5.-
   H2O [cytosol_0] + ATP [cytosol_0] + gly-pro-L [extracellular_0] -> ADP [cytosol_0] + Phosphate [cytosol_0] + H+ [cytosol_0] + gly-pro-L [cytosol_0]
   Genes: Brevinema_sp._NWS_MAG_00002__testmultiplegenomes.RAST.CDS.1021 or Brevinema_sp._NWS_MAG_00002__testmultiplegenomes.RAST.CDS.1256

61. Gly-Leu ABC transporters, EC 3.A.1.5.-
   H2O [cytosol_0] + ATP [cytosol_0] + Gly-Leu [extracellular_0] -> ADP [cytosol_0] + Phosphate [cytosol_0] + H+ [cytosol_0] + Gly-Leu [cytosol_0]
   Genes: Brevinema_sp._NWS_MAG_00002__testmultiplegenomes.RAST.CDS.1256 or Brevinema_sp._NWS_MAG_00002__testmultiplegenomes.RAST.CDS.1021

62. Biotin ABC transporter
   H2O [cytosol_0] + ATP [cytosol_0] + BIOT [extracellular_0] -> ADP [cytosol_0] + Phosphate [cytosol_0] + H+ [cytosol_0] + BIOT [cytosol_0]
   Genes: Brevinema_sp._NWS_MAG_00002__testmultiplegenomes.RAST.CDS.857

63. Biotin uptake
   H+ [extracellular_0] + BIOT [extracellular_0] <-> BIOT [cytosol_0] + H+ [cytosol_0]
   Genes: unknown gene

64. Dipeptide transport via ABC system (gly-glu)
   H2O [cytosol_0] + ATP [cytosol_0] + gly-glu-L [extracellular_0] -> ADP [cytosol_0] + Phosphate [cytosol_0] + H+ [cytosol_0] + gly-glu-L [cytosol_0]
   Genes: Brevinema_sp._NWS_MAG_00002__testmultiplegenomes.RAST.CDS.1256 or Brevinema_sp._NWS_MAG_00002__testmultiplegenomes.RAST.CDS.1021

65. oligopeptide transporting ATPase, EC 3.6.3.23, 3.A.1.5.-
   H2O [cytosol_0] + ATP [cytosol_0] + Ala-Gln [extracellular_0] -> ADP [cytosol_0] + Phosphate [cytosol_0] + H+ [cytosol_0] + Ala-Gln [cytosol_0]
   Genes: Brevinema_sp._NWS_MAG_00002__testmultiplegenomes.RAST.CDS.1256 or Brevinema_sp._NWS_MAG_00002__testmultiplegenomes.RAST.CDS.1021

66. Dipeptide transport via ABC system (met-ala), EC 3.A.1.5.-
   H2O [cytosol_0] + ATP [cytosol_0] + met-L-ala-L [extracellular_0] -> ADP [cytosol_0] + Phosphate [cytosol_0] + H+ [cytosol_0] + met-L-ala-L [cytosol_0]
   Genes: Brevinema_sp._NWS_MAG_00002__testmultiplegenomes.RAST.CDS.1256 or Brevinema_sp._NWS_MAG_00002__testmultiplegenomes.RAST.CDS.1021

67. Dipeptide transport via ABC system (gly-asn), EC 3.A.1.5.-
   H2O [cytosol_0] + ATP [cytosol_0] + gly-asn-L [extracellular_0] -> ADP [cytosol_0] + Phosphate [cytosol_0] + H+ [cytosol_0] + gly-asn-L [cytosol_0]
   Genes: Brevinema_sp._NWS_MAG_00002__testmultiplegenomes.RAST.CDS.1021 or Brevinema_sp._NWS_MAG_00002__testmultiplegenomes.RAST.CDS.1256

68. Methanol diffusion
   Methanol [extracellular_0] <-> Methanol [cytosol_0]
   Genes: unknown gene

69. oligopeptide transporting ATPase, EC 3.6.3.23, 3.A.1.5.-
   H2O [cytosol_0] + ATP [cytosol_0] + Ala-His [extracellular_0] -> ADP [cytosol_0] + Phosphate [cytosol_0] + H+ [cytosol_0] + Ala-His [cytosol_0]
   Genes: Brevinema_sp._NWS_MAG_00002__testmultiplegenomes.RAST.CDS.1256 or Brevinema_sp._NWS_MAG_00002__testmultiplegenomes.RAST.CDS.1021

70. D-alanyl-D-alanine (DalaDala) transport via ABC system (periplasm), EC 3.6.3.23
   H2O [cytosol_0] + ATP [cytosol_0] + Ala-Ala [extracellular_0] -> ADP [cytosol_0] + Phosphate [cytosol_0] + H+ [cytosol_0] + Ala-Ala [cytosol_0]
   Genes: Brevinema_sp._NWS_MAG_00002__testmultiplegenomes.RAST.CDS.528 or Brevinema_sp._NWS_MAG_00002__testmultiplegenomes.RAST.CDS.527 or (Brevinema_sp._NWS_MAG_00002__testmultiplegenomes.RAST.CDS.1021 or Brevinema_sp._NWS_MAG_00002__testmultiplegenomes.RAST.CDS.1256) or Brevinema_sp._NWS_MAG_00002__testmultiplegenomes.RAST.CDS.71

71. L lysine transport out via proton antiport reversible
   H+ [extracellular_0] + L-Lysine [cytosol_0] <-> L-Lysine [extracellular_0] + H+ [cytosol_0]
   Genes: unknown gene

72. HISt2
   L-Histidine [extracellular_0] + H+ [extracellular_0] <-> L-Histidine [cytosol_0] + H+ [cytosol_0]
   Genes: unknown gene

73. Branched chain amino acid:H+ symporter (Isoleucine)
   H+ [extracellular_0] + L-Isoleucine [extracellular_0] <-> L-Isoleucine [cytosol_0] + H+ [cytosol_0]
   Genes: unknown gene

74. Nicotinate transport Plasma membrane
   Niacin [extracellular_0] <-> Niacin [cytosol_0]
   Genes: unknown gene

75. L-methionine reversible transport via proton symport
   H+ [extracellular_0] + L-Methionine [extracellular_0] <-> H+ [cytosol_0] + L-Methionine [cytosol_0]
   Genes: unknown gene

76. TYRt6, EC 2.A.3.1.-
   H+ [extracellular_0] + L-Tyrosine [extracellular_0] <-> L-Tyrosine [cytosol_0] + H+ [cytosol_0]
   Genes: unknown gene

77. glycine transport in/out via proton symport, EC 2.A.3.1.-
   Glycine [extracellular_0] + H+ [extracellular_0] <-> H+ [cytosol_0] + Glycine [cytosol_0]
   Genes: unknown gene

78. THRt2
   H+ [extracellular_0] + L-Threonine [extracellular_0] <-> H+ [cytosol_0] + L-Threonine [cytosol_0]
   Genes: unknown gene

79. Pantothenate reversible transport via proton symport
   H+ [extracellular_0] + PAN [extracellular_0] <-> PAN [cytosol_0] + H+ [cytosol_0]
   Genes: unknown gene

80. SERt2, EC 2.A.42.-.-
   H+ [extracellular_0] + L-Serine [extracellular_0] <-> L-Serine [cytosol_0] + H+ [cytosol_0]
   Genes: unknown gene

81. L-alanine transport in via proton symport
   H+ [extracellular_0] + L-Alanine [extracellular_0] <-> L-Alanine [cytosol_0] + H+ [cytosol_0]
   Genes: unknown gene

82. Heme transport via ABC system
   H2O [cytosol_0] + ATP [cytosol_0] + Heme [extracellular_0] <-> Heme [cytosol_0] + Phosphate [cytosol_0] + ADP [cytosol_0] + H+ [cytosol_0]
   Genes: unknown gene

83. Branched chain amino acid:H+ symporter (Leucine)
   L-Leucine [extracellular_0] + H+ [extracellular_0] <-> L-Leucine [cytosol_0] + H+ [cytosol_0]
   Genes: unknown gene

84. Cob(1)alamin transport via ABC system (periplasm), EC 3.6.3.33
   Cbl [extracellular_0] + H2O [cytosol_0] + ATP [cytosol_0] <-> ADP [cytosol_0] + H+ [cytosol_0] + Cbl [cytosol_0] + Phosphate [cytosol_0]
   Genes: unknown gene

85. riboflavin transport in via proton symport
   Riboflavin [extracellular_0] + H+ [extracellular_0] <-> H+ [cytosol_0] + Riboflavin [cytosol_0]
   Genes: unknown gene

86. Thiamine transporter
   H+ [extracellular_0] + Thiamin [extracellular_0] <-> H+ [cytosol_0] + Thiamin [cytosol_0]
   Genes: unknown gene

87. PHEt6, EC 2.A.3.1.-
   L-Phenylalanine [extracellular_0] + H+ [extracellular_0] <-> H+ [cytosol_0] + L-Phenylalanine [cytosol_0]
   Genes: unknown gene

88. folate transport via proton simport
   H+ [extracellular_0] + Folate [extracellular_0] <-> Folate [cytosol_0] + H+ [cytosol_0]
   Genes: unknown gene

89. Pyridoxal transport
   Pyridoxal [extracellular_0] <-> Pyridoxal [cytosol_0]
   Genes: unknown gene

90. L-asparagine transport in via proton symport
   H+ [extracellular_0] + L-Asparagine [extracellular_0] <-> L-Asparagine [cytosol_0] + H+ [cytosol_0]
   Genes: unknown gene

91. L-proline transport in via proton symport
   L-Proline [extracellular_0] + H+ [extracellular_0] <-> H+ [cytosol_0] + L-Proline [cytosol_0]
   Genes: unknown gene

92. S adenosylmethionine permease SAM3
   S-Adenosyl-L-methionine [extracellular_0] + H+ [extracellular_0] <-> H+ [cytosol_0] + S-Adenosyl-L-methionine [cytosol_0]
   Genes: unknown gene

93. L-cysteine reversible transport via proton symport
   H+ [extracellular_0] + L-Cysteine [extracellular_0] <-> L-Cysteine [cytosol_0] + H+ [cytosol_0]
   Genes: unknown gene

94. L-valine transport in via proton symport
   H+ [extracellular_0] + L-Valine [extracellular_0] <-> L-Valine [cytosol_0] + H+ [cytosol_0]
   Genes: unknown gene

95. L-glutamine reversible transport via proton symport
   H+ [extracellular_0] + L-Glutamine [extracellular_0] <-> L-Glutamine [cytosol_0] + H+ [cytosol_0]
   Genes: unknown gene

96. cobalt (Co+2) transport via diffusion (extracellular to periplasm)
   Co2+ [extracellular_0] -> Co2+ [cytosol_0]
   Genes: unknown gene

97. Chlorideproton antiport
   H+ [cytosol_0] + 2 Cl- [extracellular_0] -> 2 Cl- [cytosol_0] + H+ [extracellular_0]
   Genes: unknown gene

98. chorismate transport in/out via proton symport
   H+ [extracellular_0] + Chorismate [extracellular_0] -> Chorismate [cytosol_0] + H+ [cytosol_0]
   Genes: unknown gene

99. sulfate transport in via proton symport, EC 2.A.53.-.-
   Sulfate [extracellular_0] + H+ [extracellular_0] -> Sulfate [cytosol_0] + H+ [cytosol_0]
   Genes: unknown gene

100. ammonium transport out via K+ antiport
   K+ [extracellular_0] + NH3 [cytosol_0] -> K+ [cytosol_0] + NH3 [extracellular_0]
   Genes: unknown gene

101. calcium transport in/out via proton antiporter, EC 2.A.19.-.-
   H+ [cytosol_0] + Ca2+ [extracellular_0] -> Ca2+ [cytosol_0] + H+ [extracellular_0]
   Genes: unknown gene

102. NADH dehydrogenase (demethylmenaquinone-8 & 2.8 protons), EC 1.6.5.3
   2-Demethylmenaquinol 8 [cytosol_0] + NAD [cytosol_0] + 2.8 H+ [extracellular_0] -> 3.8 H+ [cytosol_0] + 2-Demethylmenaquinone 8 [cytosol_0] + NADH [cytosol_0]
   Genes: unknown gene

103. M-diaminopimelic acid ABC transport (periplasm), EC 7.4.2.-
   ATP [cytosol_0] + meso-2,6-Diaminopimelate [extracellular_0] + H2O [cytosol_0] -> H+ [cytosol_0] + ADP [cytosol_0] + Phosphate [cytosol_0] + meso-2,6-Diaminopimelate [cytosol_0]
   Genes: unknown gene

104. CoA transporter
   CoA [extracellular_0] -> CoA [cytosol_0]
   Genes: unknown gene

105. manganese transport in via proton symport, EC 2.A.55.-.-
   H+ [extracellular_0] + Mn2+ [extracellular_0] -> Mn2+ [cytosol_0] + H+ [cytosol_0]
   Genes: unknown gene

106. 4-Hydroxybenzoate transport via proton symport
   H+ [extracellular_0] + 4-Hydroxybenzoate [extracellular_0] -> H+ [cytosol_0] + 4-Hydroxybenzoate [cytosol_0]
   Genes: unknown gene

107. Tetradecanoate transport via proton symport
   H+ [extracellular_0] + Myristic acid [extracellular_0] -> Myristic acid [cytosol_0] + H+ [cytosol_0]
   Genes: unknown gene

108. NADP transporter
   NADP [extracellular_0] -> NADP [cytosol_0]
   Genes: unknown gene

109. Fatty acid (dodecanoate) transport via facilitated irreversible diffusion (extracellular to periplasm)
   ddca [extracellular_0] -> ddca [cytosol_0]
   Genes: unknown gene

110. GTP transport via diffusion (extracellular to periplasm)
   GTP [extracellular_0] -> GTP [cytosol_0]
   Genes: unknown gene

111. 1,2 diacylglycerol transport via flipping (periplasm to cytoplasm, n-C18:0)
   1,2-Diacyl-sn-glycerol dioctadecanoyl [extracellular_0] -> 1,2-Diacyl-sn-glycerol dioctadecanoyl [cytosol_0]
   Genes: unknown gene

112. zinc transport via ABC system, EC 3.A.1.15.-, 7.2.2.s
   H2O [cytosol_0] + Zn2+ [extracellular_0] + ATP [cytosol_0] -> ADP [cytosol_0] + H+ [cytosol_0] + Zn2+ [cytosol_0] + Phosphate [cytosol_0]
   Genes: unknown gene

113. S-Adenosyl-L-homocysteine transporter
   S-Ribosylhomocysteine [cytosol_0] -> S-Ribosylhomocysteine [extracellular_0]
   Genes: unknown gene

114. Copper transporting ATPase, EC 3.6.3.-, 3.6.3.4, 3.A.3.-.-
   H2O [cytosol_0] + ATP [cytosol_0] + Cu2+ [cytosol_0] -> ADP [cytosol_0] + Phosphate [cytosol_0] + Cu2+ [extracellular_0] + H+ [cytosol_0]
   Genes: Brevinema_sp._NWS_MAG_00002__testmultiplegenomes.RAST.CDS.338 or Brevinema_sp._NWS_MAG_00002__testmultiplegenomes.RAST.CDS.721

115. Copper transport via ABC system
   H2O [cytosol_0] + ATP [cytosol_0] + Cu2+ [extracellular_0] -> ADP [cytosol_0] + Phosphate [cytosol_0] + Cu2+ [cytosol_0] + H+ [cytosol_0]
   Genes: Brevinema_sp._NWS_MAG_00002__testmultiplegenomes.RAST.CDS.338 or Brevinema_sp._NWS_MAG_00002__testmultiplegenomes.RAST.CDS.721

116. spermidine transport via ABC system, EC 3.6.3.31
   H2O [cytosol_0] + ATP [cytosol_0] + Spermidine [extracellular_0] -> ADP [cytosol_0] + Phosphate [cytosol_0] + H+ [cytosol_0] + Spermidine [cytosol_0]
   Genes: Brevinema_sp._NWS_MAG_00002__testmultiplegenomes.RAST.CDS.1184 or Brevinema_sp._NWS_MAG_00002__testmultiplegenomes.RAST.CDS.1183 or Brevinema_sp._NWS_MAG_00002__testmultiplegenomes.RAST.CDS.1181 or Brevinema_sp._NWS_MAG_00002__testmultiplegenomes.RAST.CDS.1182

117. spermidine transport in via proton antiport
   Spermidine [cytosol_0] + H+ [extracellular_0] <-> Spermidine [extracellular_0] + H+ [cytosol_0]
   Genes: unknown gene

Genes: Brevinema_sp._NWS_MAG_00002__testmultiplegenomes.RAST.CDS.408, Brevinema_sp._NWS_MAG_00002__testmultiplegenomes.RAST.CDS.149, Brevinema_sp._NWS_MAG_00002__testmultiplegenomes.RAST.CDS.150, Brevinema_sp._NWS_MAG_00002__testmultiplegenomes.RAST.CDS.1206, Brevinema_sp._NWS_MAG_00002__testmultiplegenomes.RAST.CDS.1204, Brevinema_sp._NWS_MAG_00002__testmultiplegenomes.RAST.CDS.1205, Brevinema_sp._NWS_MAG_00002__testmultiplegenomes.RAST.CDS.726, Brevinema_sp._NWS_MAG_00002__testmultiplegenomes.RAST.CDS.338, Brevinema_sp._NWS_MAG_00002__testmultiplegenomes.RAST.CDS.721, Brevinema_sp._NWS_MAG_00002__testmultiplegenomes.RAST.CDS.1142, Brevinema_sp._NWS_MAG_00002__testmultiplegenomes.RAST.CDS.829, Brevinema_sp._NWS_MAG_00002__testmultiplegenomes.RAST.CDS.118, Brevinema_sp._NWS_MAG_00002__testmultiplegenomes.RAST.CDS.1020, Brevinema_sp._NWS_MAG_00002__testmultiplegenomes.RAST.CDS.1143, Brevinema_sp._NWS_MAG_00002__testmultiplegenomes.RAST.CDS.748, Brevinema_sp._NWS_MAG_00002__testmultiplegenomes.RAST.CDS.1263, Brevinema_sp._NWS_MAG_00002__testmultiplegenomes.RAST.CDS.284, Brevinema_sp._NWS_MAG_00002__testmultiplegenomes.RAST.CDS.377, Brevinema_sp._NWS_MAG_00002__testmultiplegenomes.RAST.CDS.1021, Brevinema_sp._NWS_MAG_00002__testmultiplegenomes.RAST.CDS.1256, Brevinema_sp._NWS_MAG_00002__testmultiplegenomes.RAST.CDS.508, Brevinema_sp._NWS_MAG_00002__testmultiplegenomes.RAST.CDS.1316, Brevinema_sp._NWS_MAG_00002__testmultiplegenomes.RAST.CDS.71, Brevinema_sp._NWS_MAG_00002__testmultiplegenomes.RAST.CDS.528, Brevinema_sp._NWS_MAG_00002__testmultiplegenomes.RAST.CDS.527, Brevinema_sp._NWS_MAG_00002__testmultiplegenomes.RAST.CDS.485, Brevinema_sp._NWS_MAG_00002__testmultiplegenomes.RAST.CDS.1184, Brevinema_sp._NWS_MAG_00002__testmultiplegenomes.RAST.CDS.1183, Brevinema_sp._NWS_MAG_00002__testmultiplegenomes.RAST.CDS.1181, Brevinema_sp._NWS_MAG_00002__testmultiplegenomes.RAST.CDS.1182, Brevinema_sp._NWS_MAG_00002__testmultiplegenomes.RAST.CDS.645, Brevinema_sp._NWS_MAG_00002__testmultiplegenomes.RAST.CDS.529, Brevinema_sp._NWS_MAG_00002__testmultiplegenomes.RAST.CDS.530, Brevinema_sp._NWS_MAG_00002__testmultiplegenomes.RAST.CDS.724, Brevinema_sp._NWS_MAG_00002__testmultiplegenomes.RAST.CDS.857, Brevinema_sp._NWS_MAG_00002__testmultiplegenomes.RAST.CDS.978, Brevinema_sp._NWS_MAG_00002__testmultiplegenomes.RAST.CDS.999, Brevinema_sp._NWS_MAG_00002__testmultiplegenomes.RAST.CDS.733, Brevinema_sp._NWS_MAG_00002__testmultiplegenomes.RAST.CDS.995, Brevinema_sp._NWS_MAG_00002__testmultiplegenomes.RAST.CDS.977